A KEGG organism pathway
Organism: Globicatella sanguinis (Prokaryotes > Bacteria > Bacilli > Globicatella)
The steps and any description are KEGG's general ones. This genome's genes are matched to them by orthology.
Only part of this genome's gene assignments is listed here.

## Reactions
  L-Alanine <=> D-Alanine (R00401, EC 5.1.1.1). Catalysed by alanine racemase: alr (CYJ72_007570).
  D-Glutamate => UDP-N-acetylmuramoyl-L-alanyl-D-glutamate. ATP + UDP-N-acetylmuramoyl-L-alanine + D-Glutamate <=> ADP + Orthophosphate + UDP-N-acetylmuramoyl-L-alanyl-D-glutamate (R02783, EC 6.3.2.9). Catalysed by UDP-N-acetylmuramoylalanine--D-glutamate ligase: murD (CYJ72_002150).
  L-Glutamate <=> D-Glutamate (R00260, EC 5.1.1.3). Catalysed by glutamate racemase: racE (CYJ72_011145).
  D-Serine <=> Pyruvate. D-Serine <=> Pyruvate + Ammonia (R00221, EC 4.3.1.18). Catalysed by D-serine dehydratase: CYJ72_004080.
  meso-2,6-Diaminoheptanedioate => L-Lysine. meso-2,6-Diaminoheptanedioate <=> L-Lysine + CO2 (R00451, EC 4.1.1.20). Catalysed by diaminopimelate decarboxylase: lysA (CYJ72_000215).

Name of this pathway: D-Amino acid metabolism - Globicatella sanguinis
KEGG pathway gsg00470
Class: Metabolism > Metabolism of other amino acids
